Pentose phosphate pathway in Aspergillus oryzae
Subsystem of panAsp_v2 (panAsp-GEM), a genome-scale metabolic model of Aspergillus oryzae. It holds 4 reactions and 4 genes.

reaction | equation | compartment | EC | gene rule | PMID
OtherAsp_R00305_EXP_1: D-glucose:quinone 1-oxidoreductase | D-glucose + Quinone ⇌ D-glucono-1,5-lactone + Hydroquinone (C15603) | cytoplasm | 1.1.5.9 | cluster_6183 | -
OtherAsp_R04779: ATP:D-fructose-6-phosphate 1-phosphotransferase | ATP + beta-D-fructofuranose 6-phosphate ⇌ ADP + beta-D-fructofuranose 1,6-bisphosphate | cytoplasm | 2.7.1.11 | cluster_10231 | -
OtherAsp_R01070: beta-D-fructose-1,6-bisphosphate D-glyceraldehyde-3-phosphate-lyase (glycerone-phosphate-forming) | beta-D-fructofuranose 1,6-bisphosphate ⇌ D-glyceraldehyde 3-phosphate + glycerone phosphate | cytoplasm | 4.1.2.13 | cluster_14324 | -
OtherAsp_R00305_EXP_2_Extracellular: D-glucose:quinone 1-oxidoreductase | D-glucose + Quinone ⇌ D-glucono-1,5-lactone + Hydroquinone (C15603) | extracellular | 1.1.5.9 | cluster_6578 | -

Genes: cluster_6183, cluster_14324, cluster_10231, cluster_6578